5-phospho-alpha-D-ribose 1-diphosphate biosynthesis in Aurantiacibacter arachoides

Class: Metabolic intermediate biosynthesis. Proteins placed by automatic annotation (unreviewed entries).

Sub-pathway: 5-phospho-alpha-D-ribose 1-diphosphate from D-ribose 5-phosphate (route I)
Step 1 of 1: ribose-phosphate diphosphokinase (EC 2.7.6.1). Genes: prs (GRI62_13160, A0A845A6J5)
  D-ribose 5-phosphate + ATP = 5-phospho-alpha-D-ribose 1-diphosphate + AMP + H(+) [RHEA:15609]
